Organism: Hydrogenobacter hydrogenophilus. Proteins placed by automatic annotation (unreviewed entries).

Sub-pathway: isopentenyl diphosphate from 1-deoxy-D-xylulose 5-phosphate
Step 1 of 6: 1-deoxy-D-xylulose-5-phosphate reductoisomerase (EC 1.1.1.267). Genes: dxr (SAMN06265353_1601, A0A285P5M9)
  2-C-methyl-D-erythritol 4-phosphate + NADP(+) = 1-deoxy-D-xylulose 5-phosphate + NADPH + H(+) [RHEA:13717]
Step 2 of 6: 2-C-methyl-D-erythritol 4-phosphate cytidylyltransferase (EC 2.7.7.60). Genes: ispD (SAMN06265353_1312, A0A285P1M1)
  2-C-methyl-D-erythritol 4-phosphate + CTP + H(+) = 4-CDP-2-C-methyl-D-erythritol + diphosphate [RHEA:13429]
Step 3 of 6: 4-(cytidine 5'-diphospho)-2-C-methyl-D-erythritol kinase (EC 2.7.1.148). Genes: ispE (SAMN06265353_0401, A0A285NSW7)
  4-CDP-2-C-methyl-D-erythritol + ATP = 4-CDP-2-C-methyl-D-erythritol 2-phosphate + ADP + H(+) [RHEA:18437]
Step 4 of 6: 2-C-methyl-D-erythritol 2,4-cyclodiphosphate synthase (EC 4.6.1.12). Genes: ispF (SAMN06265353_0292, A0A285NQ34)
  4-CDP-2-C-methyl-D-erythritol 2-phosphate = 2-C-methyl-D-erythritol 2,4-cyclic diphosphate + CMP [RHEA:23864]
Step 5 of 6: (E)-4-hydroxy-3-methylbut-2-enyl-diphosphate synthase (flavodoxin) (EC 1.17.7.3). Genes: ispG (SAMN06265353_0104, A0A285NTI5)
  (2E)-4-hydroxy-3-methylbut-2-enyl diphosphate + oxidized [flavodoxin] + H2O + 2 H(+) = 2-C-methyl-D-erythritol 2,4-cyclic diphosphate + reduced [flavodoxin] [RHEA:43604]
Step 6 of 6: 4-hydroxy-3-methylbut-2-enyl diphosphate reductase (EC 1.17.7.4). Genes: ispH (SAMN06265353_0559, A0A285NU01)
  dimethylallyl diphosphate + 2 oxidized [2Fe-2S]-[ferredoxin] + H2O = (2E)-4-hydroxy-3-methylbut-2-enyl diphosphate + 2 reduced [2Fe-2S]-[ferredoxin] + 2 H(+) [RHEA:24825]
  isopentenyl diphosphate + 2 oxidized [2Fe-2S]-[ferredoxin] + H2O = (2E)-4-hydroxy-3-methylbut-2-enyl diphosphate + 2 reduced [2Fe-2S]-[ferredoxin] + 2 H(+) [RHEA:24488]

Pathway: isopentenyl diphosphate biosynthesis via DXP pathway (isoprenoid biosynthesis) in Hydrogenobacter hydrogenophilus.
